# Protein biosynthesis > ribosome biogenesis > small ribosomal subunit (SSU) > SSU processome > pre-40S ribosomal subunit nuclear assembly > MPP10 module > assembly factor (Mpp10)

Organism: Brassica oleracea
Source: MapMan bin assignment (PLAZA 5.0)

Genes assigned to this bin (2):
- BolC7t43059H
- BolC9t54072H

Identifier: 17.1.3.2.1.1.3
Parent bin: Protein biosynthesis > ribosome biogenesis > small ribosomal subunit (SSU) > SSU processome > pre-40S ribosomal subunit nuclear assembly > MPP10 module
